One subsystem of Hypericibacter-adhaerens (paromita98/RECONSTRUCTION-OF-GENOME-SCALE-METABOLIC-MODEL), a genome-scale metabolic model of Hypericibacter adhaerens: 4 reactions and 6 genes.

1. lactoyl-CoA:propanoate CoA-transferase, EC 2.8.3.1
   Propionate + Lactoyl-CoA <-> H+ + L-Lactate + Propionyl-CoA  (cytosol)
   KEGG R01449; MetaNetX MNXR106999

2. Acetyl-CoA:propanoate CoA-transferase, EC 2.8.3.1
   Acetyl-CoA + Propionate <-> Acetate + Propionyl-CoA  (cytosol)
   KEGG R00928; MetaNetX MNXR106755

3. rxn03798, EC 2.8.3.1
   Acetate + Lactoyl-CoA <-> H+ + L-Lactate + Acetyl-CoA  (cytosol)
   KEGG R05508; MetaNetX MNXR109644

4. acryloyl-CoA reductase, EC 1.3.1.95
   NADH + Acrylyl-CoA -> NAD + Propionyl-CoA  (cytosol)
   Genes: NZ_CP042582_1_129484_130635 or NZ_CP042582_1_2119942_2121105 or NZ_CP042582_1_2266383_2267513 or NZ_CP042582_1_2273796_2274941 or NZ_CP042582_1_290875_291927 or NZ_CP042582_1_3381616_3380483

Subsystem: pyruvate fermentation to propanoate II (acrylate pathway)